A KEGG organism pathway
Organism: Streptomyces caniscabiei (Prokaryotes > Bacteria > Actinomycetota > Streptomyces)
Derived from the reference map by orthology, which does not show that the pathway is active here.

## Genes
IHE65_33590: anthranilate synthase component I [K01657; EC 4.1.3.27]
IHE65_08545: 3-deoxy-7-phosphoheptulonate synthase [K01626; EC 2.5.1.54]
IHE65_33210: 3-deoxy-7-phosphoheptulonate synthase class II [K01626; EC 2.5.1.54]
IHE65_08535: isochorismatase family protein [K20261; EC 3.3.2.15]
IHE65_08530: chorismate-binding protein [K13063; EC 2.6.1.86]
IHE65_33200: anthranilate synthase family protein [K13063; EC 2.6.1.86]
IHE65_10915: response regulator [K07667]
IHE65_19105: glutamate decarboxylase [K01580; EC 4.1.1.15]
IHE65_37225: extracellular solute-binding protein [K02055]
IHE65_37235: ABC transporter permease subunit [K02053]
IHE65_37230: ABC transporter permease subunit [K02054]
IHE65_37240: ABC transporter ATP-binding protein [K02052]
IHE65_07755: ABC transporter ATP-binding protein [K02052]
IHE65_33835: branched-chain amino acid ABC transporter substrate-binding protein [K01999]
IHE65_25275: ABC transporter substrate-binding protein [K01999]
IHE65_33830: branched-chain amino acid ABC transporter permease [K01997]
IHE65_33825: branched-chain amino acid ABC transporter permease [K01998]
IHE65_33820: ABC transporter ATP-binding protein [K01995]
IHE65_35470: ATP-binding cassette domain-containing protein [K01996]
IHE65_33815: ABC transporter ATP-binding protein [K01996]
IHE65_38545: pectinesterase family protein [K01051; EC 3.1.1.11]
IHE65_38665: pectate lyase [K01728; EC 4.2.2.2]
IHE65_41100: pectate lyase [K01728; EC 4.2.2.2]
IHE65_22090: polysaccharide lyase family 1 protein [K01728; EC 4.2.2.2]
IHE65_34690: pectate lyase [K01728; EC 4.2.2.2]
IHE65_34655: pectate lyase [K01728; EC 4.2.2.2]
IHE65_34675: pectinesterase family protein [K01051; EC 3.1.1.11]
IHE65_18275: inclusion body family protein [K20275]
IHE65_42655: acyl-CoA synthetase [K01897; EC 6.2.1.3]
IHE65_18290: AMP-dependent synthetase/ligase [K01897; EC 6.2.1.3]
IHE65_33125: AMP-dependent synthetase/ligase [K01897; EC 6.2.1.3]
IHE65_28985: AMP-dependent synthetase/ligase [K01897; EC 6.2.1.3]
IHE65_30200: AMP-binding protein [K01897; EC 6.2.1.3]
IHE65_01135: AMP-binding protein [K01897; EC 6.2.1.3]
IHE65_02705: long-chain fatty acid--CoA ligase [K01897; EC 6.2.1.3]
IHE65_04250: fatty acid--CoA ligase [K01897; EC 6.2.1.3]
IHE65_06850: AMP-dependent synthetase/ligase [K01897; EC 6.2.1.3]
IHE65_02960: AMP-dependent synthetase/ligase [K01897; EC 6.2.1.3]
IHE65_17575: Crp/Fnr family transcriptional regulator [K10914]
IHE65_19585: Crp/Fnr family transcriptional regulator [K10914]
IHE65_38655: cellulase family glycosylhydrolase [K01218; EC 3.2.1.78]
IHE65_40820: cellulase family glycosylhydrolase [K01218; EC 3.2.1.78]
IHE65_23865: GTP cyclohydrolase II [K01497; EC 3.5.4.25]
IHE65_14750: ABC transporter substrate-binding protein [K15580]
IHE65_14745: ABC transporter permease [K15581]
IHE65_14740: ABC transporter permease [K15582]
IHE65_14735: ABC transporter ATP-binding protein [K15583]
IHE65_14730: dipeptide ABC transporter ATP-binding protein [K10823]
IHE65_43550: ABC transporter substrate-binding protein [K02035]
IHE65_36150: ABC transporter substrate-binding protein [K02035]
IHE65_36155: ABC transporter substrate-binding protein [K02035]
IHE65_37790: ABC transporter substrate-binding protein [K02035]
IHE65_40765: ABC transporter substrate-binding protein [K02035]
IHE65_12855: ABC transporter substrate-binding protein [K02035]
IHE65_12640: ABC transporter substrate-binding protein [K02035]
IHE65_14790: ABC transporter substrate-binding protein [K02035]
IHE65_30770: ABC transporter substrate-binding protein [K02035]
IHE65_01180: ABC transporter substrate-binding protein [K02035]
IHE65_02275: ABC transporter substrate-binding protein [K02035]
IHE65_03435: ABC transporter substrate-binding protein [K02035]
IHE65_14805: ABC transporter family substrate-binding protein [K02035]
IHE65_16730: ABC transporter substrate-binding protein [K02035]
IHE65_43545: ABC transporter permease [K02033]
IHE65_40760: ABC transporter permease [K02033]
IHE65_12850: ABC transporter permease [K02033]
IHE65_12645: ABC transporter permease subunit [K02033]
IHE65_14765: ABC transporter permease [K02033]
IHE65_14785: ABC transporter permease [K02033]
IHE65_30775: ABC transporter permease [K02033]
IHE65_01175: ABC transporter permease [K02033]
IHE65_02270: ABC transporter permease subunit [K02033]
IHE65_03430: ABC transporter permease subunit [K02033]
IHE65_43540: dipeptide/oligopeptide/nickel ABC transporter permease/ATP-binding protein [K02031]
IHE65_40755: ABC transporter permease [K02034]
IHE65_12860: ABC transporter permease [K02034]
IHE65_14755: ABC transporter permease [K02034]
IHE65_14795: ABC transporter permease [K02034]
IHE65_30780: ABC transporter permease [K02034]
IHE65_01170: ABC transporter permease subunit [K02034]
IHE65_40750: ATP-binding cassette domain-containing protein [K02031]
IHE65_12650: ABC transporter ATP-binding protein [K02031]
IHE65_12845: ABC transporter ATP-binding protein [K02031]
IHE65_14780: ABC transporter ATP-binding protein [K02031]
IHE65_30785: ABC transporter ATP-binding protein [K02031]
IHE65_01165: ATP-binding cassette domain-containing protein [K02031]
IHE65_12840: dipeptide ABC transporter ATP-binding protein [K02032]
IHE65_14775: ATP-binding cassette domain-containing protein [K02032]
IHE65_30790: ATP-binding cassette domain-containing protein [K02032]
IHE65_28025: YidC/Oxa1 family membrane protein insertase [K03217]
yidC (IHE65_22615): membrane protein insertase YidC [K03217]
IHE65_09920: S8 family serine peptidase [K14645; EC 3.4.21.-]
secD (IHE65_08300): protein translocase subunit SecD [K12257]
secE (IHE65_17650): preprotein translocase subunit SecE [K03073]
secG (IHE65_34270): preprotein translocase subunit SecG [K03075]
secY (IHE65_17395): preprotein translocase subunit SecY [K03076]
yajC (IHE65_36955): preprotein translocase subunit YajC [K03210]
secA (IHE65_27280): preprotein translocase subunit SecA [K03070; EC 7.4.2.8]
ftsY (IHE65_12295): signal recognition particle-docking protein FtsY [K03110]
ffh (IHE65_12265): signal recognition particle protein [K03106; EC 3.6.5.4]
IHE65_06060: phospholipase C, phosphocholine-specific [K01114; EC 3.1.4.3]
IHE65_15000: lantibiotic dehydratase [K20483; EC 3.13.2.4]
IHE65_15005: lanthionine synthetase C family protein [K20484; EC 3.13.2.4]

Name of this pathway: Quorum sensing - Streptomyces caniscabiei
KEGG pathway scae02024
Class: Cellular Processes > Cellular community - prokaryotes

Quorum sensing (QS) is a regulatory system that allows bacteria to share information about cell density and adjust gene expression accordingly. All QS bacteria produce and release chemical signal molecules called autoinducers (AIs) that increase in concentration as a function of cell density. The most commonly studied AIs belong to one of the following three categories: acylated homoserine lactones, also referred to as AI-1, used by Gram-negative bacteria; peptide signals, used by Gram-positive bacteria; and AI-2, used by both Gram-negative and Gram-positive bacteria. QS can be divided into at least 4 steps: production of AIs by the bacterial cell; release of AIs, either actively or passively, into the surrounding environment; recognition of AIs by specific receptors; and leading to changes in gene regulation once they exceed a threshold concentration. The processes controlled by QS include virulence, competence, conjugation, antibiotic production, motility, sporulation, and biofilm formation.
